Organism: Xanthomonas pisi. Proteins placed by automatic annotation (unreviewed entries).

Other members. Genes: opgH (XpiCFBP4643_22390, A0A2S7CRY1), opgD (XpiCFBP4643_16295, A0A2S7D073), opgB (XpiCFBP4643_09350, A0A2S7D4C5)

Pathway: osmoregulated periplasmic glucan (OPG) biosynthesis (glycan metabolism) in Xanthomonas pisi.
